Arginine and proline metabolism in unclassified Rhodospirillales (metagenomic species pangenome msp_0718)
Subsystem of Gut microbiome atlas model msp_0718, a genome-scale metabolic model of unclassified Rhodospirillales (metagenomic species pangenome msp_0718). It holds 17 reactions.
The model file names no subsystems; reactions are grouped by the subsystem or pathway that their identifiers have in BiGG, VMH, KEGG or MetaCyc, so a group may be only a fragment of its pathway.

1. L-Arginine amidinohydrolase, EC 3.5.3.1
   H2O + L-Arginine => Ornithine + Urea  (cytosol)

2. L-Ornithine carboxy-lyase, EC 4.1.1.17
   Ornithine + H+ => CO2 + Putrescine  (cytosol)

3. putrescine:2-oxoglutarate aminotransferase, EC 2.6.1.29, 2.6.1.82
   2-Oxoglutarate + Putrescine <=> L-Glutamate + 4-Aminobutanal  (cytosol)

4. ATP:L-glutamate 5-phosphotransferase, EC 2.7.2.11
   ATP + L-Glutamate + H+ <=> ADP + L-Glutamyl 5-phosphate  (cytosol)

5. L-Glutamate-5-semialdehyde:NADP+ 5-oxidoreductase (phosphorylationg), EC 1.2.1.41
   NADP + Phosphate + L-Glutamate5-semialdehyde <=> NADPH + L-Glutamyl 5-phosphate  (cytosol)

6. 4-Aminobutyraldehyde:NAD+ oxidoreductase, EC 1.2.1.3
   H2O + NADP + 4-Aminobutanal => NADPH + 2 H+ + GABA  (cytosol)

7. 4-aminobutanal:NAD+ 1-oxidoreductase, EC 1.2.1.19, 1.2.1.3
   H2O + NAD + 4-Aminobutanal => NADH + 2 H+ + GABA  (cytosol)

8. Carbamoyl-phosphate:L-ornithine carbamoyltransferase, EC 2.1.3.3
   Ornithine + Carbamoylphosphate => Phosphate + 2 H+ + Citrulline  (cytosol)

9. L-Arginine carboxy-lyase, EC 4.1.1.19
   L-Arginine + H+ => CO2 + Agmatine  (cytosol)

10. N2-Acetyl-L-ornithine amidohydrolase, EC 3.5.1.14, 3.5.1.16
   H2O + N-Acetylornithine => Acetate + Ornithine  (cytosol)

11. L-Proline:NAD+ 5-oxidoreductase, EC 1.5.1.2
   NAD + L-Proline <=> NADH + H+ + 1-Pyrroline-5-carboxylate  (cytosol)

12. L-Proline:NADP+ 5-oxidoreductase, EC 1.5.1.2
   NADP + L-Proline <=> NADPH + H+ + 1-Pyrroline-5-carboxylate  (cytosol)

13. 4-Guanidinobutanamide amidohydrolase, EC 3.5.1.4
   H2O + 4-Guanidinobutanamide => NH3 + 4-Guanidinobutanoate  (cytosol)

14. trans-4-Hydroxy-L-proline:NAD+ 5-oxidoreductase, EC 1.5.1.2, 1.5.1.12
   NAD + trans-4-Hydroxy-L-proline <=> NADH + H+ + 3-Hydroxy-L-1-pyrroline-5-carboxylate  (cytosol)

15. trans-4-Hydroxy-L-proline:NADP+ 5-oxidoreductase, EC 1.5.1.2, 1.5.1.12
   NADP + trans-4-Hydroxy-L-proline <=> NADPH + H+ + 3-Hydroxy-L-1-pyrroline-5-carboxylate  (cytosol)

16. N4-Acetylaminobutanal:NAD+ oxidoreductase, EC 1.2.1.3
   H2O + NAD + N4-Acetylaminobutanal => NADH + 2 H+ + 4-Acetamidobutanoate  (cytosol)

17. carbamoyl-phosphate:N2-acetyl-L-ornithine carbamoyltransferase, EC 2.1.3.9
   Carbamoylphosphate + N-Acetylornithine => Phosphate + 2 H+ + N-Acetyl-L-citrulline  (cytosol)